# DNA replication - Streptobacillus moniliformis
KEGG pathway smf03030
Organism: Streptobacillus moniliformis (Prokaryotes > Bacteria > Fusobacteriota > Streptobacillus)
Derived from the reference map by orthology, which does not show that the pathway is active here.
Only part of this genome's gene assignments is listed here.
Class: Genetic Information Processing > Replication and repair

A complex network of interacting proteins and enzymes is required for DNA replication. Generally, DNA replication follows a multistep enzymatic pathway. At the DNA replication fork, a DNA helicase (DnaB or MCM complex) precedes the DNA synthetic machinery and unwinds the duplex parental DNA in cooperation with the SSB or RPA. On the leading strand, replication occurs continuously in a 5 to 3 direction, whereas on the lagging strand, DNA replication occurs discontinuously by synthesis and joining of short Okazaki fragments. In prokaryotes, the leading strand replication apparatus consists of a DNA polymerase (pol III core), a sliding clamp (beta), and a clamp loader (gamma delta complex). The DNA primase (DnaG) is needed to form RNA primers. Normally, during replication of the lagging-strand DNA template, an RNA primer is removed either by an RNase H or by the 5 to 3 exonuclease activity of DNA pol I, and the DNA ligase joins the Okazaki fragments. In eukaryotes, three DNA polymerases (alpha, delta, and epsilon) have been identified. DNA primase forms a permanent complex with DNA polymerase alpha. PCNA and RFC function as a clamp and a clamp loader. FEN 1 and RNase H1 remove the RNA from the Okazaki fragments and DNA ligase I joins the DNA.

Genes:
* Smon_0947: DNA ligase (NAD+) [K01972; EC 6.5.1.2]
* Smon_0739: replicative DNA helicase [K02314; EC 5.6.2.3]
* Smon_0485: DNA primase [K02316; EC 2.7.7.101]
* Smon_1474: DNA polymerase III subunit alpha [K02337; EC 2.7.7.7]
* Smon_0578: DNA polymerase III subunit beta [K02338; EC 2.7.7.7]
* Smon_0366: DNA polymerase III subunit delta [K02340; EC 2.7.7.7]
* Smon_0637: DNA polymerase III subunit delta' [K02341; EC 2.7.7.7]
* Smon_0754: DNA polymerase III subunit epsilon [K02342; EC 2.7.7.7]
* Smon_0741: DNA polymerase III subunit gamma/tau [K02343; EC 2.7.7.7]
* Smon_1480: single-strand DNA-binding protein [K03111]
* Smon_0334: ribonuclease HII [K03470; EC 3.1.26.4]
* Smon_0332: DNA polymerase III subunit alpha, Gram-positive type [K03763; EC 2.7.7.7]
